Path2Models BMID000000141866: Lysine degradation
Organism: Pyrobaculum sp. 1860
4 reactions and 8 genes.
The model assigns no subsystems; reactions are grouped by the KEGG pathway of their KEGG reaction, so a group may be only a fragment of its pathway. Arrows are two-way because the pipeline did not curate directions.

- CoA + acetoacetyl-CoA(4-) <=> 2 acetyl-CoA(4-) in the intracellular. Acetyl-CoA:acetyl-CoA C-acetyltransferase (EC 2.3.1.16, 2.3.1.9), encoded by P186_RS03900 [P186_0831] or P186_RS05200 [P186_1133] or P186_RS05205 [P186_1134] or P186_RS05235 [P186_1140] or P186_RS12120 [P186_2589] or P186_RS12580 [P186_2686].
- 2-oxoglutarate + L-2-aminoadipate <=> 2-oxoadipate(2-) + L-glutamate in the intracellular. L-2-aminoadipate:2-oxoglutarate aminotransferase (EC 2.6.1.39), encoded by P186_RS02650 [P186_0568].
- H2O + crotonoyl-CoA(4-) <=> (S)-3-hydroxybutanoyl-CoA(4-) in the intracellular. (S)-3-Hydroxybutanoyl-CoA hydro-lyase (EC 4.2.1.-, 4.2.1.116, 4.2.1.17, 4.2.1.55), encoded by P186_RS12600 [P186_2690].
- H(+) + NADH(2-) + acetoacetyl-CoA(4-) <=> (S)-3-hydroxybutanoyl-CoA(4-) + NAD(+) in the intracellular. (S)-3-Hydroxybutanoyl-CoA:NAD+ oxidoreductase (EC 1.1.1.157, 1.1.1.211, 1.1.1.35), encoded by P186_RS12600 [P186_2690].